Nitrogen metabolism - Sphingomonas taxi
KEGG pathway stax00910
Organism: Sphingomonas taxi (Prokaryotes > Bacteria > Alphaproteobacteria > Sphingomonas)
The steps and any description are KEGG's general ones. This genome's genes are matched to them by orthology.
Class: Metabolism > Energy metabolism

The biological process of the nitrogen cycle is a complex interplay among different microorganisms catalyzing different reactions, where nitrogen is found in various oxidation states ranging from +5 in nitrate to -3 in ammonia. The core nitrogen cycle involves four reduction pathways and two oxidation pathways. Nitrogen fixation is the process of reducing atmospheric molecular nitrogen to ammonia, a biologically useful reduced form incorporated into amino acids and other vital compounds. The ability of fixing atmospheric nitrogen by the nitrogenase enzyme complex is present in restricted prokaryotes (diazotrophs). The other reduction pathways are assimilatory nitrate reduction and dissimilatory nitrate reduction both for conversion to ammonia, and denitrification. Denitrification is a respiration in which nitrate or nitrite is reduced as a terminal electron acceptor under low oxygen or anoxic conditions, producing gaseous nitrogen compounds (N2, NO and N2O) to the atmosphere. The two oxidation pathways are nitrification and anaerobic ammonium oxidation (anammox). Nitrification is the oxidation of ammonia (NH3) with oxygen into nitrite followed by the oxidation of nitrite into nitrate. The first step is performed by ammonia-oxidizing microorganisms (e.g., Nitrosomonas and Nitrosococcus) and the second step by nitrite-oxidizing microorganisms (e.g., Nitrobacter). Anammox is a biochemical process of oxidizing ammonium (NH4+) into dinitrogen gas (N2) using nitrite as an electron acceptor. It occurs in the anammoxosome, a membrane bound compartment inside the cytoplasm, of anammox bacteria (e.g., Planctomycetes).

Assimilatory nitrate reduction, nitrate => ammonia (module M00531, complete in this genome):
1. Nitrate <=> Nitrite. Nitrite + Acceptor + H2O <=> Nitrate + Reduced acceptor (R00798, EC 1.7.99.-). Catalysed by assimilatory nitrate reductase catalytic subunit: MC45_04495.
2. Nitrite => Ammonia. Ammonia + 3 NAD+ + 2 H2O <=> Nitrite + 3 NADH + 3 H+ (R00787, EC 1.7.1.4). Catalysed by nitrite reductase [NAD(P)H] small subunit: MC45_04490; nitrite reductase [NAD(P)H] large subunit: MC45_04485. Alternatively: Ammonia + 3 NADP+ + 2 H2O <=> Nitrite + 3 NADPH + 3 H+ (R00789, EC 1.7.1.4). Catalysed by nitrite reductase [NAD(P)H] small subunit: MC45_04490; nitrite reductase [NAD(P)H] large subunit: MC45_04485.

Further reactions:
  Ammonia => L-Glutamine. ATP + L-Glutamate + Ammonia <=> ADP + Orthophosphate + L-Glutamine (R00253, EC 6.3.1.2). Catalysed by glutamine synthetase: glnA (MC45_05750).
  L-Glutamate <=> Ammonia. L-Glutamate + NAD+ + H2O <=> 2-Oxoglutarate + Ammonia + NADH + H+ (R00243, EC 1.4.1.2). Catalysed by glutamate dehydrogenase: MC45_08955.
  L-Glutamate <=> Ammonia. L-Glutamate + NADP+ + H2O <=> 2-Oxoglutarate + Ammonia + NADPH + H+ (R00248, EC 1.4.1.13). Catalysed by glutamate synthase (NADPH) large chain: MC45_17445; glutamate synthase (NADPH) small chain: MC45_17430.
  L-Glutamine => L-Glutamate. 2 L-Glutamate + NADP+ <=> L-Glutamine + 2-Oxoglutarate + NADPH + H+ (R00114, EC 1.4.1.13). Catalysed by glutamate synthase (NADPH) large chain: MC45_17445; glutamate synthase (NADPH) small chain: MC45_17430.
  CO2 => HCO3-. HCO3- + H+ <=> CO2 + H2O (R10092, EC 4.2.1.1). Catalysed by carbonic anhydrase: MC45_02990, MC45_12910.
  2-Nitropropane => Nitrite. Ethylnitronate + Oxygen + Reduced FMN <=> Acetaldehyde + Nitrite + FMN + H2O (R00025, EC 1.13.12.16). Catalysed by nitronate monooxygenase: MC45_00585, MC45_05540.

Compounds on the reference map, across all species:
Oxygen; CO2; Ammonia; L-Glutamate; Formate; L-Glutamine; Nitrite; Carbamoyl phosphate; Hydroxylamine; Nitrate; HCO3-; Formamide; Nitric oxide; Nitrogen; Nitrile; Nitrous oxide; Cyanate; Carbamate; Hydrazine; Nitroalkane

Modules complete in this genome:
  Assimilatory nitrate reduction, nitrate => ammonia (M00531)

Related pathways:
  Arginine biosynthesis; Alanine, aspartate and glutamate metabolism; Cyanoamino acid metabolism; Glyoxylate and dicarboxylate metabolism; Methane metabolism; Other carbon fixation pathways
